EMBL GEMs Desulfotomaculum putei DSM 12395: Purine and Pyrimidine Biosynthesis
Organism: Desulfotomaculum putei DSM 12395
23 reactions and 25 genes.
The model file names no subsystems; reactions are grouped by the subsystem or pathway that their identifiers have in BiGG, VMH, KEGG or MetaCyc, so a group may be only a fragment of its pathway.

1. Adenylosuccinate synthase, EC 6.3.4.4
   L-Aspartate + GTP + IMP => N6-(1,2-Dicarboxyethyl)-AMP + GDP + 2 H+ + Phosphate  (cytosol)
   Genes: WP_073239842.1

2. Adenylsuccinate lyase, EC 4.3.2.2
   N6-(1,2-Dicarboxyethyl)-AMP <=> AMP + Fumarate  (cytosol)
   Genes: WP_073239662.1

3. Adenylosuccinate lyase, EC 4.3.2.2
   (S)-2-[5-Amino-1-(5-phospho-D-ribosyl)imidazole-4-carboxamido]succinate <=> 5-Amino-1-(5-Phospho-D-ribosyl)imidazole-4-carboxamide + Fumarate  (cytosol)
   Genes: WP_073239662.1

4. Phosphoribosylaminoimidazolecarboxamide formyltransferase, EC 2.1.2.3
   10-Formyltetrahydrofolate + 5-Amino-1-(5-Phospho-D-ribosyl)imidazole-4-carboxamide <=> 5-Formamido-1-(5-phospho-D-ribosyl)imidazole-4-carboxamide + 5,6,7,8-Tetrahydrofolate  (cytosol)
   Genes: WP_073239709.1

5. IMP cyclohydrolase, EC 3.5.4.10
   H2O + IMP <=> 5-Formamido-1-(5-phospho-D-ribosyl)imidazole-4-carboxamide  (cytosol)
   Genes: WP_073239709.1

6. Phosphoribosylglycinamide formyltransferase, EC 2.1.2.2
   10-Formyltetrahydrofolate + N1-(5-Phospho-D-ribosyl)glycinamide <=> N2-Formyl-N1-(5-phospho-D-ribosyl)glycinamide + H+ + 5,6,7,8-Tetrahydrofolate  (cytosol)
   Genes: WP_073239655.1

7. Phosphoribosylformylglycinamidine synthase, EC 6.3.5.3
   ATP + N2-Formyl-N1-(5-phospho-D-ribosyl)glycinamide + L-Glutamine + H2O => ADP + 2-(Formamido)-N1-(5-phospho-D-ribosyl)acetamidine + L-Glutamate + H+ + Phosphate  (cytosol)
   Genes: WP_073239659.1

8. Phosphoribosylaminoimidazole synthase, EC 6.3.3.1
   ATP + 2-(Formamido)-N1-(5-phospho-D-ribosyl)acetamidine => ADP + 5-amino-1-(5-phospho-D-ribosyl)imidazole + 2 H+ + Phosphate  (cytosol)
   Genes: WP_073239656.1

9. Phosphoribosylaminoimidazole carboxylase, EC 6.3.4.18
   5-amino-1-(5-phospho-D-ribosyl)imidazole + ATP + Bicarbonate => 5-phosphoribosyl-5-carboxyaminoimidazole + ADP + H+ + Phosphate  (cytosol)
   Genes: WP_073240009.1

10. Phosphoribosylaminoimidazole carboxylase (mutase rxn), EC 5.4.99.18
   5-amino-1-(5-phospho-D-ribosyl)imidazole-4-carboxylate <=> 5-phosphoribosyl-5-carboxyaminoimidazole  (cytosol)
   Genes: WP_073240009.1

11. Aspartate carbamoyltransferase, EC 2.1.3.2
   L-Aspartate + Carbamoyl phosphate => N-Carbamoyl-L-aspartate + H+ + Phosphate  (cytosol)
   Genes: WP_073234338.1

12. Dihydroorotase, EC 3.5.2.3
   (S)-Dihydroorotate + H2O <=> N-Carbamoyl-L-aspartate + H+  (cytosol)
   Genes: WP_073234341.1 or WP_073239287.1

13. CTP synthase (glutamine), EC 6.3.4.2
   ATP + L-Glutamine + H2O + UTP => ADP + CTP + L-Glutamate + 2 H+ + Phosphate  (cytosol)
   Genes: WP_073238236.1

14. Dihydroorotic acid (menaquinone-8)
   (S)-Dihydroorotate + Menaquinone 8 => Menaquinol 8 + Orotate  (cytosol)
   Genes: WP_073234351.1 and WP_073234354.1

15. Orotate phosphoribosyltransferase, EC 2.4.2.10
   Orotidine 5'-phosphate + Diphosphate <=> Orotate + 5-Phospho-alpha-D-ribose 1-diphosphate  (cytosol)
   Genes: WP_073234363.1

16. Glutamine phosphoribosyldiphosphate amidotransferase, EC 2.4.2.14
   L-Glutamine + H2O + 5-Phospho-alpha-D-ribose 1-diphosphate => L-Glutamate + Diphosphate + 5-Phospho-beta-D-ribosylamine  (cytosol)
   Genes: WP_073239657.1

17. Phosphoribosylglycinamide synthase, EC 6.3.4.13
   ATP + Glycine + 5-Phospho-beta-D-ribosylamine <=> ADP + N1-(5-Phospho-D-ribosyl)glycinamide + H+ + Phosphate  (cytosol)
   Genes: WP_073239654.1

18. IMP dehydrogenase, EC 1.1.1.205
   H2O + IMP + NAD+ => H+ + NADH + Xanthosine 5'-phosphate  (cytosol)
   Genes: WP_073234880.1 or WP_073235818.1 or WP_073238008.1 or WP_084127770.1

19. GMP synthase, EC 6.3.5.2
   ATP + Ammonium + Xanthosine 5'-phosphate => AMP + GMP + 2 H+ + Diphosphate  (cytosol)
   Genes: WP_073239665.1

20. Guanylate kinase  GMPdATP, EC 2.7.4.8
   DATP + GMP <=> DADP + GDP  (cytosol)
   Genes: WP_073234390.1

21. GMP synthase, EC 6.3.5.2
   ATP + L-Glutamine + H2O + Xanthosine 5'-phosphate => AMP + L-Glutamate + GMP + 2 H+ + Diphosphate  (cytosol)
   Genes: WP_073239665.1

22. Orotidine-5'-phosphate decarboxylase, EC 4.1.1.23
   H+ + Orotidine 5'-phosphate => CO2 + UMP  (cytosol)
   Genes: WP_073234357.1

23. Phosphoribosylaminoimidazolesuccinocarboxamide synthase, EC 6.3.2.6
   5-amino-1-(5-phospho-D-ribosyl)imidazole-4-carboxylate + L-Aspartate + ATP => (S)-2-[5-Amino-1-(5-phospho-D-ribosyl)imidazole-4-carboxamido]succinate + ADP + H+ + Phosphate  (cytosol)
   Genes: WP_073239661.1 or WP_073240213.1